Complex: Predicted complex DNMT3A-DNMT3B-ODR4-PCDHA1 and others
Organism: Homo sapiens
Complex Portal accession: CPX-23364

Components:
TCL1A (T-cell leukemia/lymphoma protein 1A, UniProt P56279)
ODR4 (Protein odr-4 homolog, UniProt Q5SWX8)
UFSP2 (Ufm1-specific protease 2, UniProt Q9NUQ7)
DNMT3B (DNA (cytosine-5)-methyltransferase 3B, UniProt Q9UBC3)
PCDHA4 (Protocadherin alpha-4, UniProt Q9UN74)
PCDHA1 (Protocadherin alpha-1, UniProt Q9Y5I3)
DNMT3A (DNA (cytosine-5)-methyltransferase 3A, UniProt Q9Y6K1)

hu.MAP: huMAP3_09069.1
Evidence: machine learning method evidence used in automatic assertion (ECO:0008004)